# LOC105052814 targets

Organism: Elaeis guineensis
Source: PlantRegMap
Method: promoter scan with the factor's binding motif, no further support

Genes with the motif in their promoter (869):
LOC105031961, LOC105031973, LOC105031983, LOC105032016, LOC105032041, LOC105032063, LOC105032143, LOC105032147, LOC105032178, LOC105032189, LOC105032334, LOC105032348, LOC105032365, LOC105032414, LOC105032436, LOC105032456, LOC105032477, LOC105032510, LOC105032524, LOC105032567, LOC105032585, LOC105032625, LOC105032724, LOC105032745, LOC105032806,
LOC105032844, LOC105032845, LOC105032853, LOC105032883, LOC105032901, LOC105032962, LOC105032967, LOC105032968, LOC105033007, LOC105033101, LOC105033119, LOC105033144, LOC105033169, LOC105033208, LOC105033209, LOC105033361, LOC105033364, LOC105033471, LOC105033474, LOC105033489, LOC105033525, LOC105033629, LOC105033722, LOC105033775, LOC105033777,
LOC105033815, LOC105033826, LOC105033877, LOC105033879, LOC105033885, LOC105033928, LOC105033970, LOC105033977, LOC105034027, LOC105034032, LOC105034056, LOC105034131, LOC105034151, LOC105034176, LOC105034225, LOC105034230, LOC105034235, LOC105034291, LOC105034301, LOC105034312, LOC105034403, LOC105034427, LOC105034449, LOC105034486, LOC105034558,
LOC105034608, LOC105034617, LOC105034642, LOC105034646, LOC105034676, LOC105034813, LOC105034900, LOC105034912, LOC105034925, LOC105034950, LOC105035015, LOC105035055, LOC105035080, LOC105035102, LOC105035137, LOC105035139, LOC105035156, LOC105035191, LOC105035202, LOC105035243, LOC105035244, LOC105035273, LOC105035284, LOC105035291, LOC105035354,
LOC105035395, LOC105035406, LOC105035415, LOC105035437, LOC105035442, LOC105035461, LOC105035576, LOC105035616, LOC105035659, LOC105035662, LOC105035702, LOC105035737, LOC105035805, LOC105035850, LOC105035854, LOC105035883, LOC105035907, LOC105035951, LOC105036021, LOC105036036, LOC105036159, LOC105036167, LOC105036181, LOC105036203, LOC105036278,
LOC105036343, LOC105036385, LOC105036415, LOC105036427, LOC105036520, LOC105036572, LOC105036578, LOC105036676, LOC105036692, LOC105036872, LOC105036959, LOC105036968, LOC105036974, LOC105036989, LOC105037004, LOC105037051, LOC105037063, LOC105037108, LOC105037120, LOC105037185, LOC105037302, LOC105037328, LOC105037397, LOC105037417, LOC105037434,
LOC105037440, LOC105037482, LOC105037515, LOC105037545, LOC105037622, LOC105037740, LOC105037765, LOC105037767, LOC105037837, LOC105037923, LOC105037930, LOC105037997, LOC105038031, LOC105038053, LOC105038068, LOC105038072, LOC105038090, LOC105038097, LOC105038135, LOC105038172, LOC105038276, LOC105038328, LOC105038374, LOC105038413, LOC105038426,
LOC105038428, LOC105038493, LOC105038500, LOC105038547, LOC105038625, LOC105038671, LOC105038701, LOC105038762, LOC105038791, LOC105038802, LOC105038817, LOC105038830, LOC105038866, LOC105038907, LOC105038957, LOC105038972, LOC105038985, LOC105039066, LOC105039111, LOC105039127, LOC105039259, LOC105039328, LOC105039334, LOC105039347, LOC105039350,
LOC105039446, LOC105039475, LOC105039501, LOC105039537, LOC105039560, LOC105039577, LOC105039578, LOC105039600, LOC105039605, LOC105039645, LOC105039657, LOC105039761, LOC105039821, LOC105039874, LOC105039888, LOC105039937, LOC105039994, LOC105040030, LOC105040047, LOC105040156, LOC105040158, LOC105040169, LOC105040211, LOC105040308, LOC105040311,
LOC105040366, LOC105040373, LOC105040382, LOC105040445, LOC105040466, LOC105040484, LOC105040490, LOC105040492, LOC105040649, LOC105040726, LOC105040737, LOC105040777, LOC105040787, LOC105040793, LOC105040798, LOC105040799, LOC105040872, LOC105040888, LOC105040908, LOC105040924, LOC105040944, LOC105040993, LOC105040995, LOC105041011, LOC105041036,
LOC105041082, LOC105041092, LOC105041165, LOC105041219, LOC105041224, LOC105041228, LOC105041261, LOC105041265, LOC105041283, LOC105041290, LOC105041369, LOC105041391, LOC105041402, LOC105041418, LOC105041442, LOC105041478, LOC105041579, LOC105041609, LOC105041631, LOC105041633, LOC105041644, LOC105041749, LOC105041783, LOC105041806, LOC105041822,
LOC105041899, LOC105042027, LOC105042050, LOC105042098, LOC105042145, LOC105042189, LOC105042228, LOC105042230, LOC105042268, LOC105042276, LOC105042303, LOC105042436, LOC105042500, LOC105042538, LOC105042583, LOC105042598, LOC105042605, LOC105042637, LOC105042718, LOC105042726, LOC105042755, LOC105042782, LOC105042826, LOC105042864, LOC105042866,
LOC105042881, LOC105042922, LOC105042951, LOC105042971, LOC105043078, LOC105043116, LOC105043121, LOC105043124, LOC105043158, LOC105043166, LOC105043173, LOC105043213, LOC105043357, LOC105043374, LOC105043384, LOC105043385, LOC105043443, LOC105043460, LOC105043468, LOC105043472, LOC105043595, LOC105043633, LOC105043635, LOC105043647, LOC105043663,
LOC105043686, LOC105043788, LOC105043809, LOC105043812, LOC105043829, LOC105043974, LOC105043993, LOC105044053, LOC105044085, LOC105044087, LOC105044128, LOC105044155, LOC105044172, LOC105044191, LOC105044198, LOC105044237, LOC105044242, LOC105044252, LOC105044305, LOC105044312, LOC105044323, LOC105044343, LOC105044400, LOC105044403, LOC105044412,
LOC105044443, LOC105044522, LOC105044523, LOC105044585, LOC105044622, LOC105044665, LOC105044729, LOC105044777, LOC105044801, LOC105044816, LOC105044817, LOC105044888, LOC105044900, LOC105044905, LOC105044940, LOC105044975, LOC105045002, LOC105045042, LOC105045055, LOC105045081, LOC105045099, LOC105045138, LOC105045190, LOC105045205, LOC105045215,
LOC105045339, LOC105045384, LOC105045398, LOC105045461, LOC105045463, LOC105045474, LOC105045509, LOC105045541, LOC105045588, LOC105045646, LOC105045671, LOC105045723, LOC105045741, LOC105045822, LOC105045836, LOC105045841, LOC105045856, LOC105046036, LOC105046042, LOC105046061, LOC105046073, LOC105046084, LOC105046108, LOC105046116, LOC105046169,
LOC105046391, LOC105046392, LOC105046405, LOC105046424, LOC105046440, LOC105046474, LOC105046506, LOC105046546, LOC105046583, LOC105046661, LOC105046698, LOC105046711, LOC105046721, LOC105046722, LOC105046740, LOC105046772, LOC105046783, LOC105046802, LOC105046835, LOC105046857, LOC105046880, LOC105046917, LOC105046936, LOC105047004, LOC105047084,
LOC105047104, LOC105047112, LOC105047197, LOC105047206, LOC105047231, LOC105047232, LOC105047253, LOC105047336, LOC105047382, LOC105047389, LOC105047427, LOC105047431, LOC105047472, LOC105047480, LOC105047502, LOC105047513, LOC105047574, LOC105047610, LOC105047615, LOC105047660, LOC105047704, LOC105047743, LOC105047748, LOC105047758, LOC105047777,
LOC105047809, LOC105047880, LOC105047893, LOC105047916, LOC105047947, LOC105047989, LOC105048072, LOC105048104, LOC105048126, LOC105048140, LOC105048164, LOC105048227, LOC105048233, LOC105048285, LOC105048325, LOC105048370, LOC105048384, LOC105048440, LOC105048483, LOC105048512, LOC105048594, LOC105048617, LOC105048626, LOC105048644, LOC105048819,
LOC105048845, LOC105048883, LOC105048916, LOC105048954, LOC105048968, LOC105049003, LOC105049027, LOC105049045, LOC105049072, LOC105049119, LOC105049140, LOC105049154, LOC105049180, LOC105049303, LOC105049326, LOC105049334, LOC105049346, LOC105049385, LOC105049387, LOC105049400, LOC105049428, LOC105049432, LOC105049449, LOC105049478, LOC105049564,
LOC105049611, LOC105049686, LOC105049687, LOC105049802, LOC105049887, LOC105049912, LOC105049925, LOC105049946, LOC105050040, LOC105050144, LOC105050152, LOC105050188, LOC105050190, LOC105050201, LOC105050290, LOC105050301, LOC105050377, LOC105050436, LOC105050464, LOC105050478, LOC105050483, LOC105050490, LOC105050498, LOC105050516, LOC105050626,
LOC105050678, LOC105050738, LOC105050769, LOC105050790, LOC105050822, LOC105050830, LOC105050852, LOC105050854, LOC105050890, LOC105050938, LOC105051007, LOC105051016, LOC105051020, LOC105051062, LOC105051085, LOC105051229, LOC105051286, LOC105051322, LOC105051334, LOC105051338, LOC105051349, LOC105051393, LOC105051430, LOC105051463, LOC105051582,
LOC105051625, LOC105051660, LOC105051661, LOC105051728, LOC105051746, LOC105051778, LOC105051813, LOC105051828, LOC105051837, LOC105051858, LOC105051924, LOC105051947, LOC105051961, LOC105052062, LOC105052066, LOC105052070, LOC105052128, LOC105052178, LOC105052218, LOC105052219, LOC105052241, LOC105052266, LOC105052303, LOC105052312, LOC105052338,
LOC105052341, LOC105052345, LOC105052351, LOC105052363, LOC105052416, LOC105052428, LOC105052445, LOC105052447, LOC105052522, LOC105052563, LOC105052591, LOC105052641, LOC105052698, LOC105052740, LOC105052817, LOC105052963, LOC105053022, LOC105053036, LOC105053133, LOC105053200, LOC105053215, LOC105053268, LOC105053335, LOC105053412, LOC105053461,
LOC105053471, LOC105053473, LOC105053544, LOC105053545, LOC105053561, LOC105053578, LOC105053580, LOC105053588, LOC105053606, LOC105053612, LOC105053650, LOC105053680, LOC105053741, LOC105053757, LOC105053774, LOC105053776, LOC105053865, LOC105053892, LOC105053933, LOC105053988, LOC105053992, LOC105053994, LOC105053995, LOC105054013, LOC105054064,
LOC105054074, LOC105054092, LOC105054109, LOC105054117, LOC105054123, LOC105054149, LOC105054151, LOC105054200, LOC105054236, LOC105054243, LOC105054289, LOC105054311, LOC105054342, LOC105054391, LOC105054401, LOC105054419, LOC105054427, LOC105054458, LOC105054493, LOC105054503, LOC105054509, LOC105054515, LOC105054517, LOC105054613, LOC105054634,
LOC105054719, LOC105054729, LOC105054781, LOC105054797, LOC105054863, LOC105054916, LOC105054928, LOC105054936, LOC105054952, LOC105054973, LOC105054988, LOC105054992, LOC105055015, LOC105055029, LOC105055040, LOC105055072, LOC105055093, LOC105055115, LOC105055170, LOC105055177, LOC105055184, LOC105055191, LOC105055237, LOC105055243, LOC105055329,
LOC105055398, LOC105055438, LOC105055439, LOC105055445, LOC105055555, LOC105055573, LOC105055574, LOC105055587, LOC105055682, LOC105055720, LOC105055773, LOC105055890, LOC105055950, LOC105055970, LOC105056043, LOC105056098, LOC105056156, LOC105056216, LOC105056257, LOC105056263, LOC105056280, LOC105056283, LOC105056284, LOC105056298, LOC105056310,
LOC105056358, LOC105056397, LOC105056430, LOC105056437, LOC105056467, LOC105056532, LOC105056555, LOC105056559, LOC105056600, LOC105056603, LOC105056616, LOC105056646, LOC105056777, LOC105056828, LOC105056913, LOC105056915, LOC105056922, LOC105056925, LOC105056963, LOC105056998, LOC105057013, LOC105057020, LOC105057096, LOC105057104, LOC105057147,
LOC105057156, LOC105057194, LOC105057202, LOC105057243, LOC105057256, LOC105057259, LOC105057271, LOC105057287, LOC105057326, LOC105057393, LOC105057402, LOC105057412, LOC105057418, LOC105057442, LOC105057457, LOC105057460, LOC105057467, LOC105057508, LOC105057523, LOC105057565, LOC105057589, LOC105057647, LOC105057715, LOC105057759, LOC105057760,
LOC105057768, LOC105057807, LOC105057838, LOC105057898, LOC105057935, LOC105057945, LOC105058012, LOC105058020, LOC105058099, LOC105058111, LOC105058301, LOC105058332, LOC105058337, LOC105058363, LOC105058364, LOC105058397, LOC105058402, LOC105058407, LOC105058413, LOC105058414, LOC105058442, LOC105058445, LOC105058532, LOC105058542, LOC105058543,
LOC105058570, LOC105058571, LOC105058588, LOC105058632, LOC105058711, LOC105058845, LOC105058861, LOC105058886, LOC105058893, LOC105058915, LOC105058954, LOC105058985, LOC105059017, LOC105059057, LOC105059059, LOC105059087, LOC105059101, LOC105059146, LOC105059152, LOC105059171, LOC105059227, LOC105059267, LOC105059393, LOC105059452, LOC105059481,
LOC105059521, LOC105059531, LOC105059534, LOC105059573, LOC105059587, LOC105059607, LOC105059615, LOC105059671, LOC105059687, LOC105059764, LOC105059803, LOC105059927, LOC105060041, LOC105060057, LOC105060171, LOC105060193, LOC105060207, LOC105060257, LOC105060295, LOC105060359, LOC105060434, LOC105060442, LOC105060463, LOC105060519, LOC105060524,
LOC105060575, LOC105060593, LOC105060614, LOC105060617, LOC105060648, LOC105060666, LOC105060691, LOC105060720, LOC105060736, LOC105060747, LOC105060827, LOC105060831, LOC105060839, LOC105060883, LOC105060890, LOC105060893, LOC105060971, LOC105061016, LOC105061021, LOC105061038, LOC105061043, LOC105061067, LOC105061083, LOC105061116, LOC105061124,
LOC105061132, LOC105061137, LOC105061160, LOC105061270, LOC105061301, LOC105061344, LOC105061383, LOC105061434, LOC105061469, LOC105061478, LOC105061505, LOC105061549, LOC105061558, LOC105061566, TRNAA-UGC, TRNAE-UUC, TRNAP-CGG, TRNAQ-UUG, trnR-ACG

Product: transcription factor SPATULA
